Organism: Thermocatellispora tengchongensis. Proteins placed by automatic annotation (unreviewed entries).

Member: molybdopterin molybdotransferase (EC 2.10.1.1). Genes: HNP84_003907 (A0A840P8K1), HNP84_007731 (A0A840PEE8)
  adenylyl-molybdopterin + molybdate = Mo-molybdopterin + AMP + H(+) [RHEA:35047]
Member: GTP 3',8-cyclase (EC 4.1.99.22). Genes: moaA (HNP84_005620, A0A840PB06)
  GTP + AH2 + S-adenosyl-L-methionine = (8S)-3',8-cyclo-7,8-dihydroguanosine 5'-triphosphate + 5'-deoxyadenosine + L-methionine + A + H(+) [RHEA:49576]
Member: cyclic pyranopterin monophosphate synthase (EC 4.6.1.17). Genes: moaC (HNP84_003906, A0A840P9S9)
  (8S)-3',8-cyclo-7,8-dihydroguanosine 5'-triphosphate = cyclic pyranopterin phosphate + diphosphate [RHEA:49580]
Other members. Genes: HNP84_003905 (A0A840P597)

Pathway: molybdopterin biosynthesis (cofactor biosynthesis) in Thermocatellispora tengchongensis.
